Tetrahydrofolate biosynthesis in Pandoraea sputorum

Class: Cofactor biosynthesis. Proteins placed by automatic annotation (unreviewed entries).

Sub-pathway: 7,8-dihydrofolate from 2-amino-4-hydroxy-6-hydroxymethyl-7,8-dihydropteridine diphosphate and 4-aminobenzoate
Step 1 of 2: dihydropteroate synthase (EC 2.5.1.15). Genes: folP (SAMEA4530655_01446, A0A239SD88)
  (7,8-dihydropterin-6-yl)methyl diphosphate + 4-aminobenzoate = 7,8-dihydropteroate + diphosphate [RHEA:19949]
Step 2 of 2: tetrahydrofolate synthase (EC 6.3.2.17); dihydrofolate synthase (EC 6.3.2.12). Genes: folC (SAMEA4530655_02953, A0A239SKD1)
  (6S)-5,6,7,8-tetrahydrofolyl-(gamma-L-Glu)(n) + L-glutamate + ATP = (6S)-5,6,7,8-tetrahydrofolyl-(gamma-L-Glu)(n+1) + ADP + phosphate + H(+) [RHEA:10580]
  7,8-dihydropteroate + L-glutamate + ATP = 7,8-dihydrofolate + ADP + phosphate + H(+) [RHEA:23584]
  10-formyltetrahydrofolyl-(gamma-L-Glu)(n) + L-glutamate + ATP = 10-formyltetrahydrofolyl-(gamma-L-Glu)(n+1) + ADP + phosphate + H(+) [RHEA:51904]
  (6R)-5,10-methylenetetrahydrofolyl-(gamma-L-Glu)(n) + L-glutamate + ATP = (6R)-5,10-methylenetetrahydrofolyl-(gamma-L-Glu)(n+1) + ADP + phosphate + H(+) [RHEA:51912]

Sub-pathway: 5,6,7,8-tetrahydrofolate from 7,8-dihydrofolate
Step 1 of 1: dihydrofolate reductase (EC 1.5.1.3). Genes: dhfrIII (SAMEA4530655_03125, A0A239SL42)
  (6S)-5,6,7,8-tetrahydrofolate + NADP(+) = 7,8-dihydrofolate + NADPH + H(+) [RHEA:15009]

Not placed at a step:
Other members. Genes: folK (SAMEA4530655_04065, A0A239STI6)
